Gut microbiome atlas model msp_0666: Fatty Acid Degradation
Organism: unclassified Coriobacteriia (metagenomic species pangenome msp_0666)
9 reactions.
The model file names no subsystems; reactions are grouped by the subsystem or pathway that their identifiers have in BiGG, VMH, KEGG or MetaCyc, so a group may be only a fragment of its pathway.

reaction | equation | compartment | EC | gene rule | PMID
Butanoyl-CoA:oxygen 2-oxidoreductase | Crotonyl-CoA + FADH2 => FAD + Butyryl-CoA | cytosol | 1.3.3.6, 1.3.99.2, 1.3.99.3, 1.3.99.- | - | -
Palmitoyl-CoA:oxygen 2-oxidoreductase | FADH2 + (2E)-Hexadecenoyl-CoA => FAD + Palmitoyl-CoA | cytosol | 1.3.3.6, 1.3.99.3, 1.3.99.13, 1.3.99.- | - | -
Octanoyl-CoA:oxygen 2-oxidoreductase | FADH2 + (2E)-Octenoyl-CoA => FAD + Octanoyl-CoA | cytosol | 1.3.3.6, 1.3.99.3, 1.3.99.13, 1.3.99.- | - | -
Lauroyl-CoA:(acceptor) 2,3-oxidoreductase | FADH2 + (2E)-Dodecenoyl-CoA => FAD + Lauroyl-CoA | cytosol | 1.3.3.6, 1.3.99.3, 1.3.99.13, 1.3.99.- | - | -
Tetradecanoyl-CoA:(acceptor) 2,3-oxidoreductase | FADH2 + (2E)-Tetradecenoyl-CoA => FAD + Myristoyl-CoA | cytosol | 1.3.3.6, 1.3.99.3, 1.3.99.13, 1.3.99.- | - | -
Hexanoyl-CoA:(acceptor) 2,3-oxidoreductase | FADH2 + (2E)-Hexenoyl-CoA => FAD + Hexanoyl-CoA | cytosol | 1.3.3.6, 1.3.99.2, 1.3.99.3, 1.3.99.13, 1.3.99.- | - | -
Decanoyl-CoA:(acceptor) 2,3-oxidoreductase | FADH2 + (2E)-Decenoyl-CoA => FAD + Decanoyl-CoA | cytosol | 1.3.3.6, 1.3.99.3, 1.3.99.13, 1.3.99.- | - | -
primary_alcohol:NAD+ oxidoreductase | NADH + H+ + RCHO => NAD + 1-Alcohol | cytosol | 1.1.1.1, 1.1.1.71 | - | -
Rubredoxin:NAD+ oxidoreductase | NAD + Reduced rubredoxin <=> NADH + H+ + Oxidized rubredoxin | cytosol | 1.18.1.1, 1.18.1.4 | - | -